Ubiquinone biosynthesis in Jinshanibacter zhutongyuii CF-458

Genome GCF_004295645.1 (Gammaproteobacteria); 7 of 9 orthologous groups present.

- UbiC, Chorismate lyase (COG3161; EC 4.1.3.40): EKN56_RS16635 (WP_130592821.1, 168 aa)
  chorismate = 4-hydroxybenzoate + pyruvate
- UbiA, 4-hydroxybenzoate polyprenyltransferase (COG0382; EC 2.5.1.39): EKN56_RS16630 (WP_130592820.1, 290 aa)
  an all-trans-polyprenyl diphosphate + 4-hydroxybenzoate = a 4-hydroxy-3-(all-trans-polyprenyl)benzoate + diphosphate
- UbiD, 3-polyprenyl-4-hydroxybenzoate decarboxylase catalytic subunit (COG0043; EC 4.1.1.98): EKN56_RS19070 (WP_130593233.1, 495 aa)
  a 4-hydroxy-3-(all-trans-polyprenyl)benzoate + H(+) = a 2-(all-trans-polyprenyl)phenol + CO2
- UbiX, 3-polyprenyl-4-hydroxybenzoate decarboxylase partner subunit (COG0163; EC 2.5.1.129): EKN56_RS06150 (WP_130590996.1, 191 aa)
  dimethylallyl phosphate + FMNH2 = prenylated FMNH2 + phosphate
- UbiH, 2-polyprenyl-6-methoxyphenol hydroxylase (COG0654; EC 1.14.13.240): EKN56_RS02865 (WP_130590428.1, 393 aa), EKN56_RS02870 (WP_130590429.1, 402 aa), EKN56_RS10870 (WP_130591799.1, 396 aa), EKN56_RS19220 (WP_130593260.1, 397 aa)
  a 2-(all-trans-polyprenyl)phenol + NADPH + O2 + H(+) = a 3-(all-trans-polyprenyl)benzene-1,2-diol + NADP(+) + H2O
- AarF, Probable protein kinase of UbiI (COG0661): EKN56_RS19110 (WP_130593241.1, 543 aa), EKN56_RS19180 (WP_130593253.1, 546 aa)
- UbiG, 2-polyprenyl-6-hydroxyphenol methylase (COG2227; EC 2.1.1.222): EKN56_RS05570 (WP_130590901.1, 238 aa), EKN56_RS09115 (WP_130591488.1, 280 aa)
  a 3-(all-trans-polyprenyl)benzene-1,2-diol + S-adenosyl-L-methionine = a 2-methoxy-6-(all-trans-polyprenyl)phenol + S-adenosyl-L-homocysteine + H(+)
Not found in this genome: COQ7 (COG2941), COQ4 (COG5031)
